Organism: Fragaria vesca
Source: MapMan bin assignment (PLAZA 5.0)

Genes assigned to this bin (2):
- FvH4_4g01960
- FvH4_2g23530

MapMan bin: Chromatin organisation > nucleosome remodeling > SWI/SNF chromatin remodeling complexes > plant-specific components > component LFR
Identifier: 12.4.1.3.1
Parent bin: Chromatin organisation > nucleosome remodeling > SWI/SNF chromatin remodeling complexes > plant-specific components
